ecModel_batch_improved (Yeast-Species-GEMs, ec_Eremothecium_sinecaudum_GEM): Reactions with no subsystem (part 13 of 16)
Organism: Eremothecium sinecaudum
3040 reactions and 490 genes.

2383. phosphatidate (1-16:0, 2-18:1) [endoplasmic reticulum membrane] SLIME rxn
   phosphatidate (1-16:0, 2-18:1) [endoplasmic reticulum membrane] => 0.67494 phosphatidate backbone [endoplasmic reticulum membrane] + 0.256429 C16:0 chain [cytoplasm] + 0.282467 C18:1 chain [cytoplasm]
   Note: NOTES: pseudo-reaction part of the SLIMEr formalism (PR #112); units in mg/gDWh

2384. phosphatidate (1-16:0, 2-18:1) transport, lipid particle-ER membrane (reversible)
   phosphatidate (1-16:0, 2-18:1) [endoplasmic reticulum membrane] => phosphatidate (1-16:0, 2-18:1) [lipid particle]

2385. phosphatidate (1-16:0, 2-18:1) transport, lipid particle-ER membrane
   phosphatidate (1-16:0, 2-18:1) [lipid particle] => phosphatidate (1-16:0, 2-18:1) [endoplasmic reticulum membrane]

2386. phosphatidate (1-16:0, 2-18:1) transport, cell envelope-ER membrane (reversible)
   phosphatidate (1-16:0, 2-18:1) [endoplasmic reticulum membrane] => phosphatidate (1-16:0, 2-18:1) [cell envelope]

2387. phosphatidate (1-16:0, 2-18:1) transport, cell envelope-ER membrane
   phosphatidate (1-16:0, 2-18:1) [cell envelope] => phosphatidate (1-16:0, 2-18:1) [endoplasmic reticulum membrane]

2388. PA kinase (1-16:1, 2-18:1), Golgi membrane
   phosphatidate (1-16:1, 2-18:1) + ATP => ADP + 1,2-diacylglycerol 3-diphosphate (1-16:1, 2-18:1)  (Golgi membrane)

2389. PA kinase (1-16:1, 2-18:1), Golgi membrane (reversible)
   ADP + 1,2-diacylglycerol 3-diphosphate (1-16:1, 2-18:1) => phosphatidate (1-16:1, 2-18:1) + ATP  (Golgi membrane)

2390. phosphatidate (1-16:1, 2-18:1) transport, ER membrane-Golgi membrane (reversible)
   phosphatidate (1-16:1, 2-18:1) [Golgi membrane] => phosphatidate (1-16:1, 2-18:1) [endoplasmic reticulum membrane]

2391. phosphatidate (1-16:1, 2-18:1) transport, ER membrane-mitochondrial membrane
   phosphatidate (1-16:1, 2-18:1) [endoplasmic reticulum membrane] => phosphatidate (1-16:1, 2-18:1) [mitochondrial membrane]

2392. phosphatidate (1-16:1, 2-18:1) transport, ER membrane-mitochondrial membrane (reversible)
   phosphatidate (1-16:1, 2-18:1) [mitochondrial membrane] => phosphatidate (1-16:1, 2-18:1) [endoplasmic reticulum membrane]

2393. phosphatidate (1-16:1, 2-18:1) transport, ER membrane-Golgi membrane
   phosphatidate (1-16:1, 2-18:1) [endoplasmic reticulum membrane] => phosphatidate (1-16:1, 2-18:1) [Golgi membrane]

2394. phosphatidate (1-16:1, 2-18:1) transport, ER membrane-vacuolar membrane
   phosphatidate (1-16:1, 2-18:1) [endoplasmic reticulum membrane] => phosphatidate (1-16:1, 2-18:1) [vacuolar membrane]

2395. PA kinase (1-16:1, 2-18:1), vacuolar membrane
   phosphatidate (1-16:1, 2-18:1) + ATP => ADP + 1,2-diacylglycerol 3-diphosphate (1-16:1, 2-18:1)  (vacuolar membrane)

2396. PA kinase (1-16:1, 2-18:1), vacuolar membrane (reversible)
   ADP + 1,2-diacylglycerol 3-diphosphate (1-16:1, 2-18:1) => phosphatidate (1-16:1, 2-18:1) + ATP  (vacuolar membrane)

2397. phosphatidate (1-16:1, 2-18:1) transport, ER membrane-vacuolar membrane (reversible)
   phosphatidate (1-16:1, 2-18:1) [vacuolar membrane] => phosphatidate (1-16:1, 2-18:1) [endoplasmic reticulum membrane]

2398. phosphatidate (1-16:1, 2-18:1) [endoplasmic reticulum membrane] SLIME rxn
   phosphatidate (1-16:1, 2-18:1) [endoplasmic reticulum membrane] => 0.672924 phosphatidate backbone [endoplasmic reticulum membrane] + 0.254413 C16:1 chain [cytoplasm] + 0.282467 C18:1 chain [cytoplasm]
   Note: NOTES: pseudo-reaction part of the SLIMEr formalism (PR #112); units in mg/gDWh

2399. phosphatidate (1-16:1, 2-18:1) transport, lipid particle-ER membrane (reversible)
   phosphatidate (1-16:1, 2-18:1) [endoplasmic reticulum membrane] => phosphatidate (1-16:1, 2-18:1) [lipid particle]

2400. phosphatidate (1-16:1, 2-18:1) transport, lipid particle-ER membrane
   phosphatidate (1-16:1, 2-18:1) [lipid particle] => phosphatidate (1-16:1, 2-18:1) [endoplasmic reticulum membrane]

2401. phosphatidate (1-16:1, 2-18:1) transport, cell envelope-ER membrane (reversible)
   phosphatidate (1-16:1, 2-18:1) [endoplasmic reticulum membrane] => phosphatidate (1-16:1, 2-18:1) [cell envelope]

2402. phosphatidate (1-16:1, 2-18:1) transport, cell envelope-ER membrane
   phosphatidate (1-16:1, 2-18:1) [cell envelope] => phosphatidate (1-16:1, 2-18:1) [endoplasmic reticulum membrane]

2403. PA kinase (1-18:0, 2-18:1), Golgi membrane
   phosphatidate (1-18:0, 2-18:1) + ATP => ADP + 1,2-diacylglycerol 3-diphosphate (1-18:0, 2-18:1)  (Golgi membrane)

2404. PA kinase (1-18:0, 2-18:1), Golgi membrane (reversible)
   ADP + 1,2-diacylglycerol 3-diphosphate (1-18:0, 2-18:1) => phosphatidate (1-18:0, 2-18:1) + ATP  (Golgi membrane)

2405. phosphatidate (1-18:0, 2-18:1) transport, ER membrane-Golgi membrane (reversible)
   phosphatidate (1-18:0, 2-18:1) [Golgi membrane] => phosphatidate (1-18:0, 2-18:1) [endoplasmic reticulum membrane]

2406. phosphatidate (1-18:0, 2-18:1) transport, ER membrane-Golgi membrane
   phosphatidate (1-18:0, 2-18:1) [endoplasmic reticulum membrane] => phosphatidate (1-18:0, 2-18:1) [Golgi membrane]

2407. phosphatidate (1-18:0, 2-18:1) transport, ER membrane-vacuolar membrane
   phosphatidate (1-18:0, 2-18:1) [endoplasmic reticulum membrane] => phosphatidate (1-18:0, 2-18:1) [vacuolar membrane]

2408. PA kinase (1-18:0, 2-18:1), vacuolar membrane
   phosphatidate (1-18:0, 2-18:1) + ATP => ADP + 1,2-diacylglycerol 3-diphosphate (1-18:0, 2-18:1)  (vacuolar membrane)

2409. PA kinase (1-18:0, 2-18:1), vacuolar membrane (reversible)
   ADP + 1,2-diacylglycerol 3-diphosphate (1-18:0, 2-18:1) => phosphatidate (1-18:0, 2-18:1) + ATP  (vacuolar membrane)

2410. phosphatidate (1-18:0, 2-18:1) transport, ER membrane-vacuolar membrane (reversible)
   phosphatidate (1-18:0, 2-18:1) [vacuolar membrane] => phosphatidate (1-18:0, 2-18:1) [endoplasmic reticulum membrane]

2411. phosphatidate (1-18:0, 2-18:1) [endoplasmic reticulum membrane] SLIME rxn
   phosphatidate (1-18:0, 2-18:1) [endoplasmic reticulum membrane] => 0.702993 phosphatidate backbone [endoplasmic reticulum membrane] + 0.284483 C18:0 chain [cytoplasm] + 0.282467 C18:1 chain [cytoplasm]
   Note: NOTES: pseudo-reaction part of the SLIMEr formalism (PR #112); units in mg/gDWh

2412. phosphatidate (1-18:0, 2-18:1) transport, lipid particle-ER membrane (reversible)
   phosphatidate (1-18:0, 2-18:1) [endoplasmic reticulum membrane] => phosphatidate (1-18:0, 2-18:1) [lipid particle]

2413. phosphatidate (1-18:0, 2-18:1) transport, lipid particle-ER membrane
   phosphatidate (1-18:0, 2-18:1) [lipid particle] => phosphatidate (1-18:0, 2-18:1) [endoplasmic reticulum membrane]

2414. phosphatidate (1-18:0, 2-18:1) transport, cell envelope-ER membrane (reversible)
   phosphatidate (1-18:0, 2-18:1) [endoplasmic reticulum membrane] => phosphatidate (1-18:0, 2-18:1) [cell envelope]

2415. phosphatidate (1-18:0, 2-18:1) transport, cell envelope-ER membrane
   phosphatidate (1-18:0, 2-18:1) [cell envelope] => phosphatidate (1-18:0, 2-18:1) [endoplasmic reticulum membrane]

2416. PA kinase (1-18:1, 2-18:1), Golgi membrane
   phosphatidate (1-18:1, 2-18:1) + ATP => ADP + 1,2-diacylglycerol 3-diphosphate (1-18:1, 2-18:1)  (Golgi membrane)

2417. PA kinase (1-18:1, 2-18:1), Golgi membrane (reversible)
   ADP + 1,2-diacylglycerol 3-diphosphate (1-18:1, 2-18:1) => phosphatidate (1-18:1, 2-18:1) + ATP  (Golgi membrane)

2418. phosphatidate (1-18:1, 2-18:1) transport, ER membrane-Golgi membrane (reversible)
   phosphatidate (1-18:1, 2-18:1) [Golgi membrane] => phosphatidate (1-18:1, 2-18:1) [endoplasmic reticulum membrane]

2419. phosphatidate (1-18:1, 2-18:1) transport, ER membrane-Golgi membrane
   phosphatidate (1-18:1, 2-18:1) [endoplasmic reticulum membrane] => phosphatidate (1-18:1, 2-18:1) [Golgi membrane]

2420. phosphatidate (1-18:1, 2-18:1) transport, ER membrane-vacuolar membrane
   phosphatidate (1-18:1, 2-18:1) [endoplasmic reticulum membrane] => phosphatidate (1-18:1, 2-18:1) [vacuolar membrane]

2421. PA kinase (1-18:1, 2-18:1), vacuolar membrane
   phosphatidate (1-18:1, 2-18:1) + ATP => ADP + 1,2-diacylglycerol 3-diphosphate (1-18:1, 2-18:1)  (vacuolar membrane)

2422. PA kinase (1-18:1, 2-18:1), vacuolar membrane (reversible)
   ADP + 1,2-diacylglycerol 3-diphosphate (1-18:1, 2-18:1) => phosphatidate (1-18:1, 2-18:1) + ATP  (vacuolar membrane)

2423. phosphatidate (1-18:1, 2-18:1) transport, ER membrane-vacuolar membrane (reversible)
   phosphatidate (1-18:1, 2-18:1) [vacuolar membrane] => phosphatidate (1-18:1, 2-18:1) [endoplasmic reticulum membrane]

2424. phosphatidate (1-18:1, 2-18:1) [endoplasmic reticulum membrane] SLIME rxn
   phosphatidate (1-18:1, 2-18:1) [endoplasmic reticulum membrane] => 0.700978 phosphatidate backbone [endoplasmic reticulum membrane] + 0.564934 C18:1 chain [cytoplasm]
   Note: NOTES: pseudo-reaction part of the SLIMEr formalism (PR #112); units in mg/gDWh

2425. phosphatidate (1-18:1, 2-18:1) transport, lipid particle-ER membrane (reversible)
   phosphatidate (1-18:1, 2-18:1) [endoplasmic reticulum membrane] => phosphatidate (1-18:1, 2-18:1) [lipid particle]

2426. phosphatidate (1-18:1, 2-18:1) transport, lipid particle-ER membrane
   phosphatidate (1-18:1, 2-18:1) [lipid particle] => phosphatidate (1-18:1, 2-18:1) [endoplasmic reticulum membrane]

2427. phosphatidate (1-18:1, 2-18:1) transport, cell envelope-ER membrane (reversible)
   phosphatidate (1-18:1, 2-18:1) [endoplasmic reticulum membrane] => phosphatidate (1-18:1, 2-18:1) [cell envelope]

2428. phosphatidate (1-18:1, 2-18:1) transport, cell envelope-ER membrane
   phosphatidate (1-18:1, 2-18:1) [cell envelope] => phosphatidate (1-18:1, 2-18:1) [endoplasmic reticulum membrane]

2429. malonyl-CoA transport, cytoplasm-ER membrane
   malonyl-CoA [cytoplasm] => malonyl-CoA [endoplasmic reticulum membrane]

2430. malonyl-CoA transport, cytoplasm-ER membrane (reversible)
   malonyl-CoA [endoplasmic reticulum membrane] => malonyl-CoA [cytoplasm]

2431. lauroyl-CoA transport, cytoplasm-ER membrane
   lauroyl-CoA [cytoplasm] => lauroyl-CoA [endoplasmic reticulum membrane]

2432. lauroyl-CoA transport, cytoplasm-ER membrane (reversible)
   lauroyl-CoA [endoplasmic reticulum membrane] => lauroyl-CoA [cytoplasm]

2433. lauroyl-CoA transport, cytoplasm-lipid particle
   lauroyl-CoA [cytoplasm] => lauroyl-CoA [lipid particle]

2434. lauroyl-CoA transport, cytoplasm-lipid particle (reversible)
   lauroyl-CoA [lipid particle] => lauroyl-CoA [cytoplasm]

2435. myristoyl-CoA transport, cytoplasm-ER membrane
   myristoyl-CoA [cytoplasm] => myristoyl-CoA [endoplasmic reticulum membrane]

2436. myristoyl-CoA transport, cytoplasm-ER membrane (reversible)
   myristoyl-CoA [endoplasmic reticulum membrane] => myristoyl-CoA [cytoplasm]

2437. myristoyl-CoA transport, cytoplasm-lipid particle
   myristoyl-CoA [cytoplasm] => myristoyl-CoA [lipid particle]

2438. myristoyl-CoA transport, cytoplasm-lipid particle (reversible)
   myristoyl-CoA [lipid particle] => myristoyl-CoA [cytoplasm]

2439. palmitoleoyl-CoA transport, cytoplasm-ER membrane
   palmitoleoyl-CoA(4-) [cytoplasm] => palmitoleoyl-CoA(4-) [endoplasmic reticulum membrane]

2440. palmitoleoyl-CoA transport, cytoplasm-ER membrane (reversible)
   palmitoleoyl-CoA(4-) [endoplasmic reticulum membrane] => palmitoleoyl-CoA(4-) [cytoplasm]

2441. palmitoleoyl-CoA transport, cytoplasm-lipid particle
   palmitoleoyl-CoA(4-) [cytoplasm] => palmitoleoyl-CoA(4-) [lipid particle]

2442. palmitoleoyl-CoA transport, cytoplasm-lipid particle (reversible)
   palmitoleoyl-CoA(4-) [lipid particle] => palmitoleoyl-CoA(4-) [cytoplasm]

2443. palmitoleoyl-CoA transport, cytoplasm-mitochondrial membrane
   palmitoleoyl-CoA(4-) [cytoplasm] => palmitoleoyl-CoA(4-) [mitochondrial membrane]

2444. palmitoleoyl-CoA transport, cytoplasm-mitochondrial membrane (reversible)
   palmitoleoyl-CoA(4-) [mitochondrial membrane] => palmitoleoyl-CoA(4-) [cytoplasm]

2445. oleoyl-CoA transport, cytoplasm-ER membrane
   oleoyl-CoA [cytoplasm] => oleoyl-CoA [endoplasmic reticulum membrane]

2446. oleoyl-CoA transport, cytoplasm-ER membrane (reversible)
   oleoyl-CoA [endoplasmic reticulum membrane] => oleoyl-CoA [cytoplasm]

2447. oleoyl-CoA transport, cytoplasm-lipid particle
   oleoyl-CoA [cytoplasm] => oleoyl-CoA [lipid particle]

2448. oleoyl-CoA transport, cytoplasm-lipid particle (reversible)
   oleoyl-CoA [lipid particle] => oleoyl-CoA [cytoplasm]

2449. oleoyl-CoA transport, cytoplasm-mitochondrial membrane
   oleoyl-CoA [cytoplasm] => oleoyl-CoA [mitochondrial membrane]

2450. oleoyl-CoA transport, cytoplasm-mitochondrial membrane (reversible)
   oleoyl-CoA [mitochondrial membrane] => oleoyl-CoA [cytoplasm]

2451. icosanoyl-CoA transport, cytoplasm-ER membrane
   icosanoyl-CoA [cytoplasm] => icosanoyl-CoA [endoplasmic reticulum membrane]

2452. icosanoyl-CoA transport, cytoplasm-ER membrane (reversible)
   icosanoyl-CoA [endoplasmic reticulum membrane] => icosanoyl-CoA [cytoplasm]

2453. icosanoyl-CoA transport, cell envelope-cytoplasm (reversible)
   icosanoyl-CoA [cytoplasm] => icosanoyl-CoA [cell envelope]

2454. icosanoyl-CoA transport, cell envelope-cytoplasm
   icosanoyl-CoA [cell envelope] => icosanoyl-CoA [cytoplasm]

2455. CTP transport, cytoplasm-ER membrane
   CTP [cytoplasm] => CTP [endoplasmic reticulum membrane]

2456. CTP transport, cytoplasm-ER membrane (reversible)
   CTP [endoplasmic reticulum membrane] => CTP [cytoplasm]

2457. CDP-ethanolamine transport, cytoplasm-ER membrane
   CDP-ethanolamine [cytoplasm] => CDP-ethanolamine [endoplasmic reticulum membrane]

2458. CDP-ethanolamine transport, cytoplasm-ER membrane (reversible)
   CDP-ethanolamine [endoplasmic reticulum membrane] => CDP-ethanolamine [cytoplasm]

2459. CDP-choline transport, cytoplasm-ER membrane
   CDP-choline [cytoplasm] => CDP-choline [endoplasmic reticulum membrane]

2460. CDP-choline transport, cytoplasm-ER membrane (reversible)
   CDP-choline [endoplasmic reticulum membrane] => CDP-choline [cytoplasm]

2461. diglyceride (1-16:0, 2-16:1) transport, cytoplasm-ER membrane
   diglyceride (1-16:0, 2-16:1) [cytoplasm] => diglyceride (1-16:0, 2-16:1) [endoplasmic reticulum membrane]

2462. diglyceride (1-16:0, 2-16:1) transport, ER membrane-Golgi membrane
   diglyceride (1-16:0, 2-16:1) [endoplasmic reticulum membrane] => diglyceride (1-16:0, 2-16:1) [Golgi membrane]

2463. diglyceride (1-16:0, 2-16:1) transport, ER membrane-Golgi membrane (reversible)
   diglyceride (1-16:0, 2-16:1) [Golgi membrane] => diglyceride (1-16:0, 2-16:1) [endoplasmic reticulum membrane]

2464. diglyceride (1-16:0, 2-16:1) [endoplasmic reticulum membrane] SLIME rxn
   diglyceride (1-16:0, 2-16:1) [endoplasmic reticulum membrane] => 0.568922 diglyceride backbone [endoplasmic reticulum membrane] + 0.256429 C16:0 chain [cytoplasm] + 0.254413 C16:1 chain [cytoplasm]
   Note: NOTES: pseudo-reaction part of the SLIMEr formalism (PR #112); units in mg/gDWh

2465. diglyceride transport
   diglyceride backbone [endoplasmic reticulum membrane] => diglyceride backbone [cytoplasm]
   Note: NOTES: pseudo-reaction part of the SLIMEr formalism (PR #112); units in mg/gDWh

2466. diglyceride (1-16:0, 2-16:1) transport, cytoplasm-ER membrane (reversible)
   diglyceride (1-16:0, 2-16:1) [endoplasmic reticulum membrane] => diglyceride (1-16:0, 2-16:1) [cytoplasm]

2467. diglyceride (1-16:0, 2-16:1) transport, cytoplasm-lipid particle
   diglyceride (1-16:0, 2-16:1) [cytoplasm] => diglyceride (1-16:0, 2-16:1) [lipid particle]

2468. diglyceride (1-16:0, 2-16:1) transport, cytoplasm-lipid particle (reversible)
   diglyceride (1-16:0, 2-16:1) [lipid particle] => diglyceride (1-16:0, 2-16:1) [cytoplasm]

2469. diglyceride (1-16:0, 2-16:1) transport, nucleus-cytoplasm (reversible)
   diglyceride (1-16:0, 2-16:1) [cytoplasm] => diglyceride (1-16:0, 2-16:1) [nucleus]

2470. diglyceride (1-16:0, 2-16:1) transport, nucleus-cytoplasm
   diglyceride (1-16:0, 2-16:1) [nucleus] => diglyceride (1-16:0, 2-16:1) [cytoplasm]

2471. diglyceride (1-16:0, 2-16:1) transport, mitochondrial membrane-cytoplasm (reversible)
   diglyceride (1-16:0, 2-16:1) [cytoplasm] => diglyceride (1-16:0, 2-16:1) [mitochondrial membrane]

2472. diglyceride (1-16:0, 2-16:1) transport, mitochondrial membrane-cytoplasm
   diglyceride (1-16:0, 2-16:1) [mitochondrial membrane] => diglyceride (1-16:0, 2-16:1) [cytoplasm]

2473. diglyceride (1-16:1, 2-16:1) transport, cytoplasm-ER membrane
   diglyceride (1-16:1, 2-16:1) [cytoplasm] => diglyceride (1-16:1, 2-16:1) [endoplasmic reticulum membrane]

2474. diglyceride (1-16:1, 2-16:1) transport, ER membrane-Golgi membrane
   diglyceride (1-16:1, 2-16:1) [endoplasmic reticulum membrane] => diglyceride (1-16:1, 2-16:1) [Golgi membrane]

2475. diglyceride (1-16:1, 2-16:1) transport, ER membrane-Golgi membrane (reversible)
   diglyceride (1-16:1, 2-16:1) [Golgi membrane] => diglyceride (1-16:1, 2-16:1) [endoplasmic reticulum membrane]

2476. diglyceride (1-16:1, 2-16:1) [endoplasmic reticulum membrane] SLIME rxn
   diglyceride (1-16:1, 2-16:1) [endoplasmic reticulum membrane] => 0.56489 diglyceride backbone [endoplasmic reticulum membrane] + 0.508826 C16:1 chain [cytoplasm]
   Note: NOTES: pseudo-reaction part of the SLIMEr formalism (PR #112); units in mg/gDWh

2477. diglyceride (1-16:1, 2-16:1) transport, cytoplasm-ER membrane (reversible)
   diglyceride (1-16:1, 2-16:1) [endoplasmic reticulum membrane] => diglyceride (1-16:1, 2-16:1) [cytoplasm]

2478. diglyceride (1-16:1, 2-16:1) transport, cytoplasm-lipid particle
   diglyceride (1-16:1, 2-16:1) [cytoplasm] => diglyceride (1-16:1, 2-16:1) [lipid particle]

2479. diglyceride (1-16:1, 2-16:1) transport, cytoplasm-lipid particle (reversible)
   diglyceride (1-16:1, 2-16:1) [lipid particle] => diglyceride (1-16:1, 2-16:1) [cytoplasm]

2480. diglyceride (1-16:1, 2-16:1) transport, nucleus-cytoplasm (reversible)
   diglyceride (1-16:1, 2-16:1) [cytoplasm] => diglyceride (1-16:1, 2-16:1) [nucleus]

2481. diglyceride (1-16:1, 2-16:1) transport, nucleus-cytoplasm
   diglyceride (1-16:1, 2-16:1) [nucleus] => diglyceride (1-16:1, 2-16:1) [cytoplasm]

2482. diglyceride (1-16:1, 2-16:1) transport, mitochondrial membrane-cytoplasm (reversible)
   diglyceride (1-16:1, 2-16:1) [cytoplasm] => diglyceride (1-16:1, 2-16:1) [mitochondrial membrane]

2483. diglyceride (1-16:1, 2-16:1) transport, mitochondrial membrane-cytoplasm
   diglyceride (1-16:1, 2-16:1) [mitochondrial membrane] => diglyceride (1-16:1, 2-16:1) [cytoplasm]

2484. diglyceride (1-18:0, 2-16:1) transport, cytoplasm-ER membrane
   diglyceride (1-18:0, 2-16:1) [cytoplasm] => diglyceride (1-18:0, 2-16:1) [endoplasmic reticulum membrane]

2485. diglyceride (1-18:0, 2-16:1) transport, ER membrane-Golgi membrane
   diglyceride (1-18:0, 2-16:1) [endoplasmic reticulum membrane] => diglyceride (1-18:0, 2-16:1) [Golgi membrane]

2486. diglyceride (1-18:0, 2-16:1) transport, ER membrane-Golgi membrane (reversible)
   diglyceride (1-18:0, 2-16:1) [Golgi membrane] => diglyceride (1-18:0, 2-16:1) [endoplasmic reticulum membrane]

2487. diglyceride (1-18:0, 2-16:1) [endoplasmic reticulum membrane] SLIME rxn
   diglyceride (1-18:0, 2-16:1) [endoplasmic reticulum membrane] => 0.59496 diglyceride backbone [endoplasmic reticulum membrane] + 0.254413 C16:1 chain [cytoplasm] + 0.284483 C18:0 chain [cytoplasm]
   Note: NOTES: pseudo-reaction part of the SLIMEr formalism (PR #112); units in mg/gDWh

2488. diglyceride (1-18:0, 2-16:1) transport, cytoplasm-ER membrane (reversible)
   diglyceride (1-18:0, 2-16:1) [endoplasmic reticulum membrane] => diglyceride (1-18:0, 2-16:1) [cytoplasm]

2489. diglyceride (1-18:0, 2-16:1) transport, cytoplasm-lipid particle
   diglyceride (1-18:0, 2-16:1) [cytoplasm] => diglyceride (1-18:0, 2-16:1) [lipid particle]

2490. diglyceride (1-18:0, 2-16:1) transport, cytoplasm-lipid particle (reversible)
   diglyceride (1-18:0, 2-16:1) [lipid particle] => diglyceride (1-18:0, 2-16:1) [cytoplasm]

2491. diglyceride (1-18:0, 2-16:1) transport, nucleus-cytoplasm (reversible)
   diglyceride (1-18:0, 2-16:1) [cytoplasm] => diglyceride (1-18:0, 2-16:1) [nucleus]

2492. diglyceride (1-18:0, 2-16:1) transport, nucleus-cytoplasm
   diglyceride (1-18:0, 2-16:1) [nucleus] => diglyceride (1-18:0, 2-16:1) [cytoplasm]

2493. diglyceride (1-18:0, 2-16:1) transport, mitochondrial membrane-cytoplasm (reversible)
   diglyceride (1-18:0, 2-16:1) [cytoplasm] => diglyceride (1-18:0, 2-16:1) [mitochondrial membrane]

2494. diglyceride (1-18:0, 2-16:1) transport, mitochondrial membrane-cytoplasm
   diglyceride (1-18:0, 2-16:1) [mitochondrial membrane] => diglyceride (1-18:0, 2-16:1) [cytoplasm]

2495. diglyceride (1-18:1, 2-16:1) transport, cytoplasm-ER membrane
   diglyceride (1-18:1, 2-16:1) [cytoplasm] => diglyceride (1-18:1, 2-16:1) [endoplasmic reticulum membrane]

2496. diglyceride (1-18:1, 2-16:1) transport, ER membrane-Golgi membrane
   diglyceride (1-18:1, 2-16:1) [endoplasmic reticulum membrane] => diglyceride (1-18:1, 2-16:1) [Golgi membrane]

2497. diglyceride (1-18:1, 2-16:1) transport, ER membrane-Golgi membrane (reversible)
   diglyceride (1-18:1, 2-16:1) [Golgi membrane] => diglyceride (1-18:1, 2-16:1) [endoplasmic reticulum membrane]

2498. diglyceride (1-18:1, 2-16:1) [endoplasmic reticulum membrane] SLIME rxn
   diglyceride (1-18:1, 2-16:1) [endoplasmic reticulum membrane] => 0.592944 diglyceride backbone [endoplasmic reticulum membrane] + 0.254413 C16:1 chain [cytoplasm] + 0.282467 C18:1 chain [cytoplasm]
   Note: NOTES: pseudo-reaction part of the SLIMEr formalism (PR #112); units in mg/gDWh

2499. diglyceride (1-18:1, 2-16:1) transport, cytoplasm-ER membrane (reversible)
   diglyceride (1-18:1, 2-16:1) [endoplasmic reticulum membrane] => diglyceride (1-18:1, 2-16:1) [cytoplasm]

2500. diglyceride (1-18:1, 2-16:1) transport, cytoplasm-lipid particle
   diglyceride (1-18:1, 2-16:1) [cytoplasm] => diglyceride (1-18:1, 2-16:1) [lipid particle]

2501. diglyceride (1-18:1, 2-16:1) transport, cytoplasm-lipid particle (reversible)
   diglyceride (1-18:1, 2-16:1) [lipid particle] => diglyceride (1-18:1, 2-16:1) [cytoplasm]

2502. diglyceride (1-18:1, 2-16:1) transport, nucleus-cytoplasm (reversible)
   diglyceride (1-18:1, 2-16:1) [cytoplasm] => diglyceride (1-18:1, 2-16:1) [nucleus]

2503. diglyceride (1-18:1, 2-16:1) transport, nucleus-cytoplasm
   diglyceride (1-18:1, 2-16:1) [nucleus] => diglyceride (1-18:1, 2-16:1) [cytoplasm]

2504. diglyceride (1-18:1, 2-16:1) transport, mitochondrial membrane-cytoplasm (reversible)
   diglyceride (1-18:1, 2-16:1) [cytoplasm] => diglyceride (1-18:1, 2-16:1) [mitochondrial membrane]

2505. diglyceride (1-18:1, 2-16:1) transport, mitochondrial membrane-cytoplasm
   diglyceride (1-18:1, 2-16:1) [mitochondrial membrane] => diglyceride (1-18:1, 2-16:1) [cytoplasm]

2506. diglyceride (1-16:0, 2-18:1) transport, cytoplasm-ER membrane
   diglyceride (1-16:0, 2-18:1) [cytoplasm] => diglyceride (1-16:0, 2-18:1) [endoplasmic reticulum membrane]

2507. diglyceride (1-16:0, 2-18:1) transport, ER membrane-Golgi membrane
   diglyceride (1-16:0, 2-18:1) [endoplasmic reticulum membrane] => diglyceride (1-16:0, 2-18:1) [Golgi membrane]

2508. diglyceride (1-16:0, 2-18:1) transport, ER membrane-Golgi membrane (reversible)
   diglyceride (1-16:0, 2-18:1) [Golgi membrane] => diglyceride (1-16:0, 2-18:1) [endoplasmic reticulum membrane]

2509. diglyceride (1-16:0, 2-18:1) [endoplasmic reticulum membrane] SLIME rxn
   diglyceride (1-16:0, 2-18:1) [endoplasmic reticulum membrane] => 0.59496 diglyceride backbone [endoplasmic reticulum membrane] + 0.256429 C16:0 chain [cytoplasm] + 0.282467 C18:1 chain [cytoplasm]
   Note: NOTES: pseudo-reaction part of the SLIMEr formalism (PR #112); units in mg/gDWh

2510. diglyceride (1-16:0, 2-18:1) transport, cytoplasm-ER membrane (reversible)
   diglyceride (1-16:0, 2-18:1) [endoplasmic reticulum membrane] => diglyceride (1-16:0, 2-18:1) [cytoplasm]

2511. diglyceride (1-16:0, 2-18:1) transport, cytoplasm-lipid particle
   diglyceride (1-16:0, 2-18:1) [cytoplasm] => diglyceride (1-16:0, 2-18:1) [lipid particle]

2512. diglyceride (1-16:0, 2-18:1) transport, cytoplasm-lipid particle (reversible)
   diglyceride (1-16:0, 2-18:1) [lipid particle] => diglyceride (1-16:0, 2-18:1) [cytoplasm]

2513. diglyceride (1-16:0, 2-18:1) transport, nucleus-cytoplasm (reversible)
   diglyceride (1-16:0, 2-18:1) [cytoplasm] => diglyceride (1-16:0, 2-18:1) [nucleus]

2514. diglyceride (1-16:0, 2-18:1) transport, nucleus-cytoplasm
   diglyceride (1-16:0, 2-18:1) [nucleus] => diglyceride (1-16:0, 2-18:1) [cytoplasm]

2515. diglyceride (1-16:0, 2-18:1) transport, mitochondrial membrane-cytoplasm (reversible)
   diglyceride (1-16:0, 2-18:1) [cytoplasm] => diglyceride (1-16:0, 2-18:1) [mitochondrial membrane]

2516. diglyceride (1-16:0, 2-18:1) transport, mitochondrial membrane-cytoplasm
   diglyceride (1-16:0, 2-18:1) [mitochondrial membrane] => diglyceride (1-16:0, 2-18:1) [cytoplasm]

2517. diglyceride (1-16:1, 2-18:1) transport, cytoplasm-ER membrane
   diglyceride (1-16:1, 2-18:1) [cytoplasm] => diglyceride (1-16:1, 2-18:1) [endoplasmic reticulum membrane]

2518. diglyceride (1-16:1, 2-18:1) transport, ER membrane-Golgi membrane
   diglyceride (1-16:1, 2-18:1) [endoplasmic reticulum membrane] => diglyceride (1-16:1, 2-18:1) [Golgi membrane]

2519. diglyceride (1-16:1, 2-18:1) transport, ER membrane-Golgi membrane (reversible)
   diglyceride (1-16:1, 2-18:1) [Golgi membrane] => diglyceride (1-16:1, 2-18:1) [endoplasmic reticulum membrane]

2520. diglyceride (1-16:1, 2-18:1) [endoplasmic reticulum membrane] SLIME rxn
   diglyceride (1-16:1, 2-18:1) [endoplasmic reticulum membrane] => 0.592944 diglyceride backbone [endoplasmic reticulum membrane] + 0.254413 C16:1 chain [cytoplasm] + 0.282467 C18:1 chain [cytoplasm]
   Note: NOTES: pseudo-reaction part of the SLIMEr formalism (PR #112); units in mg/gDWh

2521. diglyceride (1-16:1, 2-18:1) transport, cytoplasm-ER membrane (reversible)
   diglyceride (1-16:1, 2-18:1) [endoplasmic reticulum membrane] => diglyceride (1-16:1, 2-18:1) [cytoplasm]

2522. diglyceride (1-16:1, 2-18:1) transport, cytoplasm-lipid particle
   diglyceride (1-16:1, 2-18:1) [cytoplasm] => diglyceride (1-16:1, 2-18:1) [lipid particle]

2523. diglyceride (1-16:1, 2-18:1) transport, cytoplasm-lipid particle (reversible)
   diglyceride (1-16:1, 2-18:1) [lipid particle] => diglyceride (1-16:1, 2-18:1) [cytoplasm]

2524. diglyceride (1-16:1, 2-18:1) transport, nucleus-cytoplasm (reversible)
   diglyceride (1-16:1, 2-18:1) [cytoplasm] => diglyceride (1-16:1, 2-18:1) [nucleus]

2525. diglyceride (1-16:1, 2-18:1) transport, nucleus-cytoplasm
   diglyceride (1-16:1, 2-18:1) [nucleus] => diglyceride (1-16:1, 2-18:1) [cytoplasm]

2526. diglyceride (1-16:1, 2-18:1) transport, mitochondrial membrane-cytoplasm (reversible)
   diglyceride (1-16:1, 2-18:1) [cytoplasm] => diglyceride (1-16:1, 2-18:1) [mitochondrial membrane]

2527. diglyceride (1-16:1, 2-18:1) transport, mitochondrial membrane-cytoplasm
   diglyceride (1-16:1, 2-18:1) [mitochondrial membrane] => diglyceride (1-16:1, 2-18:1) [cytoplasm]

2528. diglyceride (1-18:0, 2-18:1) transport, cytoplasm-ER membrane
   diglyceride (1-18:0, 2-18:1) [cytoplasm] => diglyceride (1-18:0, 2-18:1) [endoplasmic reticulum membrane]

2529. diglyceride (1-18:0, 2-18:1) transport, ER membrane-Golgi membrane
   diglyceride (1-18:0, 2-18:1) [endoplasmic reticulum membrane] => diglyceride (1-18:0, 2-18:1) [Golgi membrane]

2530. diglyceride (1-18:0, 2-18:1) transport, ER membrane-Golgi membrane (reversible)
   diglyceride (1-18:0, 2-18:1) [Golgi membrane] => diglyceride (1-18:0, 2-18:1) [endoplasmic reticulum membrane]

2531. diglyceride (1-18:0, 2-18:1) [endoplasmic reticulum membrane] SLIME rxn
   diglyceride (1-18:0, 2-18:1) [endoplasmic reticulum membrane] => 0.623014 diglyceride backbone [endoplasmic reticulum membrane] + 0.284483 C18:0 chain [cytoplasm] + 0.282467 C18:1 chain [cytoplasm]
   Note: NOTES: pseudo-reaction part of the SLIMEr formalism (PR #112); units in mg/gDWh

2532. diglyceride (1-18:0, 2-18:1) transport, cytoplasm-ER membrane (reversible)
   diglyceride (1-18:0, 2-18:1) [endoplasmic reticulum membrane] => diglyceride (1-18:0, 2-18:1) [cytoplasm]

2533. diglyceride (1-18:0, 2-18:1) transport, cytoplasm-lipid particle
   diglyceride (1-18:0, 2-18:1) [cytoplasm] => diglyceride (1-18:0, 2-18:1) [lipid particle]

2534. diglyceride (1-18:0, 2-18:1) transport, cytoplasm-lipid particle (reversible)
   diglyceride (1-18:0, 2-18:1) [lipid particle] => diglyceride (1-18:0, 2-18:1) [cytoplasm]

2535. diglyceride (1-18:0, 2-18:1) transport, nucleus-cytoplasm (reversible)
   diglyceride (1-18:0, 2-18:1) [cytoplasm] => diglyceride (1-18:0, 2-18:1) [nucleus]

2536. diglyceride (1-18:0, 2-18:1) transport, nucleus-cytoplasm
   diglyceride (1-18:0, 2-18:1) [nucleus] => diglyceride (1-18:0, 2-18:1) [cytoplasm]

2537. diglyceride (1-18:1, 2-18:1) transport, cytoplasm-ER membrane
   diglyceride (1-18:1, 2-18:1) [cytoplasm] => diglyceride (1-18:1, 2-18:1) [endoplasmic reticulum membrane]

2538. diglyceride (1-18:1, 2-18:1) transport, ER membrane-Golgi membrane
   diglyceride (1-18:1, 2-18:1) [endoplasmic reticulum membrane] => diglyceride (1-18:1, 2-18:1) [Golgi membrane]

2539. diglyceride (1-18:1, 2-18:1) transport, ER membrane-Golgi membrane (reversible)
   diglyceride (1-18:1, 2-18:1) [Golgi membrane] => diglyceride (1-18:1, 2-18:1) [endoplasmic reticulum membrane]

2540. diglyceride (1-18:1, 2-18:1) [endoplasmic reticulum membrane] SLIME rxn
   diglyceride (1-18:1, 2-18:1) [endoplasmic reticulum membrane] => 0.620998 diglyceride backbone [endoplasmic reticulum membrane] + 0.564934 C18:1 chain [cytoplasm]
   Note: NOTES: pseudo-reaction part of the SLIMEr formalism (PR #112); units in mg/gDWh

2541. diglyceride (1-18:1, 2-18:1) transport, cytoplasm-ER membrane (reversible)
   diglyceride (1-18:1, 2-18:1) [endoplasmic reticulum membrane] => diglyceride (1-18:1, 2-18:1) [cytoplasm]

2542. diglyceride (1-18:1, 2-18:1) transport, cytoplasm-lipid particle
   diglyceride (1-18:1, 2-18:1) [cytoplasm] => diglyceride (1-18:1, 2-18:1) [lipid particle]

2543. diglyceride (1-18:1, 2-18:1) transport, cytoplasm-lipid particle (reversible)
   diglyceride (1-18:1, 2-18:1) [lipid particle] => diglyceride (1-18:1, 2-18:1) [cytoplasm]

2544. diglyceride (1-18:1, 2-18:1) transport, nucleus-cytoplasm (reversible)
   diglyceride (1-18:1, 2-18:1) [cytoplasm] => diglyceride (1-18:1, 2-18:1) [nucleus]

2545. diglyceride (1-18:1, 2-18:1) transport, nucleus-cytoplasm
   diglyceride (1-18:1, 2-18:1) [nucleus] => diglyceride (1-18:1, 2-18:1) [cytoplasm]

2546. 1-phosphatidyl-1D-myo-inositol (1-16:0, 2-16:1) transport, cytoplasm-ER membrane
   1-phosphatidyl-1D-myo-inositol (1-16:0, 2-16:1) [cytoplasm] => 1-phosphatidyl-1D-myo-inositol (1-16:0, 2-16:1) [endoplasmic reticulum membrane]

2547. 1-phosphatidyl-1D-myo-inositol (1-16:0, 2-16:1) transport, ER membrane-Golgi membrane
   1-phosphatidyl-1D-myo-inositol (1-16:0, 2-16:1) [endoplasmic reticulum membrane] => 1-phosphatidyl-1D-myo-inositol (1-16:0, 2-16:1) [Golgi membrane]

2548. 1-phosphatidyl-1D-myo-inositol (1-16:0, 2-16:1) transport, ER membrane-Golgi membrane (reversible)
   1-phosphatidyl-1D-myo-inositol (1-16:0, 2-16:1) [Golgi membrane] => 1-phosphatidyl-1D-myo-inositol (1-16:0, 2-16:1) [endoplasmic reticulum membrane]

2549. 1-phosphatidyl-1D-myo-inositol (1-16:0, 2-16:1) transport, ER membrane-vacuolar membrane
   1-phosphatidyl-1D-myo-inositol (1-16:0, 2-16:1) [endoplasmic reticulum membrane] => 1-phosphatidyl-1D-myo-inositol (1-16:0, 2-16:1) [vacuolar membrane]

2550. 1-phosphatidyl-1D-myo-inositol (1-16:0, 2-16:1) transport, ER membrane-vacuolar membrane (reversible)
   1-phosphatidyl-1D-myo-inositol (1-16:0, 2-16:1) [vacuolar membrane] => 1-phosphatidyl-1D-myo-inositol (1-16:0, 2-16:1) [endoplasmic reticulum membrane]

2551. 1-phosphatidyl-1D-myo-inositol (1-16:0, 2-16:1) transport, ER membrane-cell envelope
   1-phosphatidyl-1D-myo-inositol (1-16:0, 2-16:1) [endoplasmic reticulum membrane] => 1-phosphatidyl-1D-myo-inositol (1-16:0, 2-16:1) [cell envelope]

2552. 1-phosphatidyl-1D-myo-inositol (1-16:0, 2-16:1) transport, ER membrane-cell envelope (reversible)
   1-phosphatidyl-1D-myo-inositol (1-16:0, 2-16:1) [cell envelope] => 1-phosphatidyl-1D-myo-inositol (1-16:0, 2-16:1) [endoplasmic reticulum membrane]

2553. 1-phosphatidyl-1D-myo-inositol (1-16:0, 2-16:1) transport, ER membrane-nucleus
   1-phosphatidyl-1D-myo-inositol (1-16:0, 2-16:1) [endoplasmic reticulum membrane] => 1-phosphatidyl-1D-myo-inositol (1-16:0, 2-16:1) [nucleus]

2554. 1-phosphatidyl-1D-myo-inositol (1-16:0, 2-16:1) transport, ER membrane-nucleus (reversible)
   1-phosphatidyl-1D-myo-inositol (1-16:0, 2-16:1) [nucleus] => 1-phosphatidyl-1D-myo-inositol (1-16:0, 2-16:1) [endoplasmic reticulum membrane]

2555. 1-phosphatidyl-1D-myo-inositol (1-16:0, 2-16:1) transport, cytoplasm-ER membrane (reversible)
   1-phosphatidyl-1D-myo-inositol (1-16:0, 2-16:1) [endoplasmic reticulum membrane] => 1-phosphatidyl-1D-myo-inositol (1-16:0, 2-16:1) [cytoplasm]

2556. 1-phosphatidyl-1D-myo-inositol (1-16:1, 2-16:1) transport, cytoplasm-ER membrane
   1-phosphatidyl-1D-myo-inositol (1-16:1, 2-16:1) [cytoplasm] => 1-phosphatidyl-1D-myo-inositol (1-16:1, 2-16:1) [endoplasmic reticulum membrane]

2557. 1-phosphatidyl-1D-myo-inositol (1-16:1, 2-16:1) transport, ER membrane-Golgi membrane
   1-phosphatidyl-1D-myo-inositol (1-16:1, 2-16:1) [endoplasmic reticulum membrane] => 1-phosphatidyl-1D-myo-inositol (1-16:1, 2-16:1) [Golgi membrane]

2558. 1-phosphatidyl-1D-myo-inositol (1-16:1, 2-16:1) transport, ER membrane-Golgi membrane (reversible)
   1-phosphatidyl-1D-myo-inositol (1-16:1, 2-16:1) [Golgi membrane] => 1-phosphatidyl-1D-myo-inositol (1-16:1, 2-16:1) [endoplasmic reticulum membrane]

2559. 1-phosphatidyl-1D-myo-inositol (1-16:1, 2-16:1) transport, ER membrane-vacuolar membrane
   1-phosphatidyl-1D-myo-inositol (1-16:1, 2-16:1) [endoplasmic reticulum membrane] => 1-phosphatidyl-1D-myo-inositol (1-16:1, 2-16:1) [vacuolar membrane]

2560. 1-phosphatidyl-1D-myo-inositol (1-16:1, 2-16:1) transport, ER membrane-vacuolar membrane (reversible)
   1-phosphatidyl-1D-myo-inositol (1-16:1, 2-16:1) [vacuolar membrane] => 1-phosphatidyl-1D-myo-inositol (1-16:1, 2-16:1) [endoplasmic reticulum membrane]

2561. 1-phosphatidyl-1D-myo-inositol (1-16:1, 2-16:1) transport, ER membrane-cell envelope
   1-phosphatidyl-1D-myo-inositol (1-16:1, 2-16:1) [endoplasmic reticulum membrane] => 1-phosphatidyl-1D-myo-inositol (1-16:1, 2-16:1) [cell envelope]

2562. 1-phosphatidyl-1D-myo-inositol (1-16:1, 2-16:1) transport, ER membrane-cell envelope (reversible)
   1-phosphatidyl-1D-myo-inositol (1-16:1, 2-16:1) [cell envelope] => 1-phosphatidyl-1D-myo-inositol (1-16:1, 2-16:1) [endoplasmic reticulum membrane]

2563. 1-phosphatidyl-1D-myo-inositol (1-16:1, 2-16:1) transport, ER membrane-nucleus
   1-phosphatidyl-1D-myo-inositol (1-16:1, 2-16:1) [endoplasmic reticulum membrane] => 1-phosphatidyl-1D-myo-inositol (1-16:1, 2-16:1) [nucleus]

2564. 1-phosphatidyl-1D-myo-inositol (1-16:1, 2-16:1) transport, ER membrane-nucleus (reversible)
   1-phosphatidyl-1D-myo-inositol (1-16:1, 2-16:1) [nucleus] => 1-phosphatidyl-1D-myo-inositol (1-16:1, 2-16:1) [endoplasmic reticulum membrane]

2565. 1-phosphatidyl-1D-myo-inositol (1-16:1, 2-16:1) transport, cytoplasm-ER membrane (reversible)
   1-phosphatidyl-1D-myo-inositol (1-16:1, 2-16:1) [endoplasmic reticulum membrane] => 1-phosphatidyl-1D-myo-inositol (1-16:1, 2-16:1) [cytoplasm]

2566. 1-phosphatidyl-1D-myo-inositol (1-18:1, 2-16:1) transport, cytoplasm-ER membrane
   1-phosphatidyl-1D-myo-inositol (1-18:1, 2-16:1) [cytoplasm] => 1-phosphatidyl-1D-myo-inositol (1-18:1, 2-16:1) [endoplasmic reticulum membrane]

2567. 1-phosphatidyl-1D-myo-inositol (1-18:1, 2-16:1) transport, ER membrane-Golgi membrane
   1-phosphatidyl-1D-myo-inositol (1-18:1, 2-16:1) [endoplasmic reticulum membrane] => 1-phosphatidyl-1D-myo-inositol (1-18:1, 2-16:1) [Golgi membrane]

2568. 1-phosphatidyl-1D-myo-inositol (1-18:1, 2-16:1) transport, ER membrane-Golgi membrane (reversible)
   1-phosphatidyl-1D-myo-inositol (1-18:1, 2-16:1) [Golgi membrane] => 1-phosphatidyl-1D-myo-inositol (1-18:1, 2-16:1) [endoplasmic reticulum membrane]

2569. 1-phosphatidyl-1D-myo-inositol (1-18:1, 2-16:1) transport, ER membrane-vacuolar membrane
   1-phosphatidyl-1D-myo-inositol (1-18:1, 2-16:1) [endoplasmic reticulum membrane] => 1-phosphatidyl-1D-myo-inositol (1-18:1, 2-16:1) [vacuolar membrane]

2570. 1-phosphatidyl-1D-myo-inositol (1-18:1, 2-16:1) transport, ER membrane-vacuolar membrane (reversible)
   1-phosphatidyl-1D-myo-inositol (1-18:1, 2-16:1) [vacuolar membrane] => 1-phosphatidyl-1D-myo-inositol (1-18:1, 2-16:1) [endoplasmic reticulum membrane]

2571. 1-phosphatidyl-1D-myo-inositol (1-18:1, 2-16:1) transport, ER membrane-cell envelope
   1-phosphatidyl-1D-myo-inositol (1-18:1, 2-16:1) [endoplasmic reticulum membrane] => 1-phosphatidyl-1D-myo-inositol (1-18:1, 2-16:1) [cell envelope]

2572. 1-phosphatidyl-1D-myo-inositol (1-18:1, 2-16:1) transport, ER membrane-cell envelope (reversible)
   1-phosphatidyl-1D-myo-inositol (1-18:1, 2-16:1) [cell envelope] => 1-phosphatidyl-1D-myo-inositol (1-18:1, 2-16:1) [endoplasmic reticulum membrane]

2573. 1-phosphatidyl-1D-myo-inositol (1-18:1, 2-16:1) transport, ER membrane-nucleus
   1-phosphatidyl-1D-myo-inositol (1-18:1, 2-16:1) [endoplasmic reticulum membrane] => 1-phosphatidyl-1D-myo-inositol (1-18:1, 2-16:1) [nucleus]